Protoheme biosynthesis in Kluyveromyces lactis NRRL Y-1140

Class: Porphyrin-containing compound metabolism. Proteins placed by automatic annotation (unreviewed entries).

Sub-pathway: protoheme from protoporphyrin-IX
Step 1 of 1: protoporphyrin ferrochelatase (EC 4.98.1.1). Genes: KLLA0_F20141g (Q6CJA5)
  heme b + 2 H(+) = protoporphyrin IX + Fe(2+) [RHEA:22584]
